# Amino acid metabolism > degradation > branched-chain amino acid

Organism: Magnolia biondii
Source: MapMan bin assignment (PLAZA 5.0)

Amino acid metabolism > degradation > branched-chain amino acid > branched-chain aminotransferase (BCAT) (1):
- MBI16_g09809_MAGBIO

Amino acid metabolism > degradation > branched-chain amino acid > branched-chain alpha-keto acid dehydrogenase complex (5):
MBI19_g34790_MAGBIO, MBI18_g36462_MAGBIO, MBI19_g32705_MAGBIO, MBI06_g27447_MAGBIO, MBI11_g05459_MAGBIO

Amino acid metabolism > degradation > branched-chain amino acid > isovaleryl-CoA-dehydrogenase (IVDH) (1):
MBI15_g19419_MAGBIO

Amino acid metabolism > degradation > branched-chain amino acid > 3-hydroxyisobutyryl-CoA hydrolase (CHY) (4):
MBI04_g22944_MAGBIO, MBI04_g37585_MAGBIO, MBI17_g28766_MAGBIO, MBI17_g38954_MAGBIO

Amino acid metabolism > degradation > branched-chain amino acid > leucine (5):
- MBI18_g23606_MAGBIO
- MBI13_g09210_MAGBIO
- MBI03_g13479_MAGBIO
- MBI19_g07495_MAGBIO
- MBI19_g19207_MAGBIO

Amino acid metabolism > degradation > branched-chain amino acid > valine (2):
- MBI16_g30310_MAGBIO
- MBI18_g28228_MAGBIO

Amino acid metabolism > degradation > branched-chain amino acid > isoleucine (1):
MBI18_g28228_MAGBIO

Amino acid metabolism > degradation > branched-chain amino acid > acyl-CoA dehydrogenase oxidation (3):
MBI07_g02893_MAGBIO, MBI15_g29425_MAGBIO, MBI18_g15334_MAGBIO

Identifier: 4.2.7
Parent bin: Amino acid metabolism > degradation
Child terms with annotated genes: Amino acid metabolism > degradation > branched-chain amino acid > branched-chain aminotransferase (BCAT) (1); Amino acid metabolism > degradation > branched-chain amino acid > branched-chain alpha-keto acid dehydrogenase complex (5); Amino acid metabolism > degradation > branched-chain amino acid > isovaleryl-CoA-dehydrogenase (IVDH) (1); Amino acid metabolism > degradation > branched-chain amino acid > 3-hydroxyisobutyryl-CoA hydrolase (CHY) (4); Amino acid metabolism > degradation > branched-chain amino acid > leucine (5); Amino acid metabolism > degradation > branched-chain amino acid > valine (2); Amino acid metabolism > degradation > branched-chain amino acid > isoleucine (1); Amino acid metabolism > degradation > branched-chain amino acid > acyl-CoA dehydrogenase oxidation (3)
